Nitrate reduction (denitrification) in Nitrosomonas cryotolerans ATCC 49181

Class: Nitrogen metabolism. Proteins placed by automatic annotation (unreviewed entries).

Sub-pathway: dinitrogen from nitrate
Step 2 of 4: nitrite reductase (NO-forming) (EC 1.7.2.1). Genes: SAMN02743940_0821 (A0A1N6GQM6)
  nitric oxide + Fe(III)-[cytochrome c] + H2O = Fe(II)-[cytochrome c] + nitrite + 2 H(+) [RHEA:15233]
